Glycerol degradation via glycerol kinase pathway in Sulfobacillus acidophilus DSM 10332

Class: Polyol metabolism. Proteins placed by automatic annotation (unreviewed entries).

Sub-pathway: sn-glycerol 3-phosphate from glycerol
Step 1 of 1: glycerol kinase (EC 2.7.1.30). Genes: glpK (Sulac_0935, G8TSR0)
  glycerol + ATP = sn-glycerol 3-phosphate + ADP + H(+) [RHEA:21644]
